Organism: Candidatus Accumulibacter cognatus. Proteins placed by automatic annotation (unreviewed entries).

Sub-pathway: UDP-alpha-D-glucuronate from UDP-alpha-D-glucose
Step 1 of 1: UDP-glucose 6-dehydrogenase (EC 1.1.1.22). Genes: tuaD (AW06_001099, A0A080MBB0), algD (AW06_000661, A0A080MKM7)
  UDP-alpha-D-glucose + 2 NAD(+) + H2O = UDP-alpha-D-glucuronate + 2 NADH + 3 H(+) [RHEA:23596]

Pathway: UDP-alpha-D-glucuronate biosynthesis (nucleotide-sugar biosynthesis) in Candidatus Accumulibacter cognatus.
